# beta-Alanine metabolism - Agrobacterium fabrum
KEGG pathway atu00410
Organism: Agrobacterium fabrum (Prokaryotes > Bacteria > Alphaproteobacteria > Agrobacterium)
Projected from a reference pathway through KEGG orthologs, so not all of it need apply to this organism.
Class: Metabolism > Metabolism of other amino acids

Reactions:
Propanoyl-CoA <=> Propenoyl-CoA. Electron-transferring flavoprotein + Propanoyl-CoA <=> Reduced electron-transferring flavoprotein + Propenoyl-CoA (R04432, EC 1.3.8.1). Catalysed by butyryl-CoA dehydrogenase: mmgC (Atu3474).
Propenoyl-CoA <=> 3-Hydroxypropionyl-CoA. 3-Hydroxypropionyl-CoA <=> Propenoyl-CoA + H2O (R03045, EC 4.2.1.17). Catalysed by enoyl-CoA hydratase: fadB (Atu0322), Atu3505; 3-hydroxyacyl-CoA dehydrogenase / enoyl-CoA hydratase / 3-hydroxybutyryl-CoA epimerase: fadB (Atu0503).
3-Oxopropanoate => Acetyl-CoA. 3-Oxopropanoate + CoA + NAD+ <=> Acetyl-CoA + CO2 + NADH + H+ (R00705, EC 1.2.1.18, 1.2.1.27). Catalysed by malonate-semialdehyde dehydrogenase (acetylating) / methylmalonate-semialdehyde dehydrogenase: mmsA (Atu0205).
3-Oxopropanoate => Acetyl-CoA. 3-Oxopropanoate + CoA + NADP+ <=> Acetyl-CoA + CO2 + NADPH + H+ (R00706, EC 1.2.1.18). Catalysed by malonate-semialdehyde dehydrogenase (acetylating) / methylmalonate-semialdehyde dehydrogenase: mmsA.
3-Oxopropanoate <=> beta-Alanine. L-Alanine + 3-Oxopropanoate <=> Pyruvate + beta-Alanine (R00907, EC 2.6.1.18). Catalysed by beta-alanine--pyruvate transaminase: bioA (Atu3329).
beta-Alanine => Pantothenate. ATP + (R)-Pantoate + beta-Alanine <=> AMP + Diphosphate + Pantothenate (R02473, EC 6.3.2.1). Catalysed by pantoate--beta-alanine ligase: panC (Atu3482).
L-Aspartate => beta-Alanine. L-Aspartate <=> beta-Alanine + CO2 (R00489, EC 4.1.1.11). Catalysed by aspartate 1-decarboxylase: panD (Atu3667).
5,6-Dihydrouracil <=> 3-Ureidopropionate. 5,6-Dihydrouracil + H2O <=> 3-Ureidopropionate (R02269, EC 3.5.2.2). Catalysed by dihydropyrimidinase: dht (Atu2386).
3-Aminopropanal => beta-Alanine. 3-Aminopropanal + NAD+ + H2O <=> beta-Alanine + NADH + H+ (R00904, EC 1.2.1.3). Catalysed by aldehyde dehydrogenase (NAD+): Atu3950, Atu3401, Atu4849, Atu4153.
4-Aminobutyraldehyde => 4-Aminobutanoate. 4-Aminobutyraldehyde + NAD+ + H2O <=> 4-Aminobutanoate + NADH + H+ (R02549, EC 1.2.1.3). Catalysed by aldehyde dehydrogenase (NAD+): Atu3950, Atu3401, Atu4849, Atu4153.
